Glycolysis in Aminobacter aminovorans KCTC 2477

Genome GCF_001605015.1 (Alphaproteobacteria); 12 of 18 orthologous groups present.

- Glk, Glucokinase (COG0837; EC 2.7.1.2): AA2016_RS03490 (WP_067955636.1, 340 aa)
- Pgi, Glucose-6-phosphate isomerase (COG0166; EC 5.3.1.9): AA2016_RS26875 (WP_067967120.1, 548 aa)
- PfkA, 6-phosphofructokinase, ATP- or PPi-dependent (COG0205; EC 2.7.1.11;EC 2.7.1.90): AA2016_RS09320 (WP_067957972.1, 388 aa)
- RbsK, 6-phosphofructokinase, ribokinase family (COG0524; EC 2.7.1.11): AA2016_RS01180 (WP_067954849.1, 299 aa), AA2016_RS02435 (WP_246790374.1, 248 aa), AA2016_RS02565 (WP_067955348.1, 335 aa), AA2016_RS05760 (WP_067956344.1, 297 aa), AA2016_RS10715 (WP_067958681.1, 642 aa), AA2016_RS13175 (WP_067959980.1, 311 aa), AA2016_RS19580 (WP_083948601.1, 312 aa), AA2016_RS20490 (WP_067966732.1, 310 aa), AA2016_RS20635 (WP_067963196.1, 309 aa), AA2016_RS23685 (WP_067964440.1, 307 aa), AA2016_RS26300 (WP_067965353.1, 306 aa), AA2016_RS28580 (WP_067967718.1, 304 aa)
- Fba1, Fructose bisphosphate aldolase, class I (COG3588; EC 4.1.2.13): AA2016_RS07700 (WP_067957164.1, 341 aa)
- FbaB, Fructose bisphosphate aldolase, class IA (COG1830; EC 4.1.2.13): AA2016_RS09175 (WP_067957897.1, 280 aa)
- TpiA, Triosephosphate isomerase (COG0149; EC 5.3.1.1): AA2016_RS18925 (WP_067962354.1, 254 aa)
- GapA, Glyceraldehyde-3-phosphate dehydrogenase (COG0057; EC 1.2.1.12): AA2016_RS07730 (WP_067957178.1, 336 aa)
- Pgk, 3-phosphoglycerate kinase (COG0126; EC 2.7.2.3): AA2016_RS07710 (WP_067957170.1, 398 aa)
- GpmA, Phosphoglycerate mutase, BPG-dependent (COG0588; EC 5.4.2.11): AA2016_RS03505 (WP_067955640.1, 205 aa)
- Eno, Enolase (COG0148; EC 4.2.1.11): AA2016_RS18880 (WP_067966597.1, 424 aa)
- PykF, Pyruvate kinase (COG0469; EC 2.7.1.40): AA2016_RS07305 (WP_067956968.1, 478 aa)
Not found in this genome: Hxk (COG5026), OxdD (COG2140), Pfk2 (COG4809), Fba (COG0191), GpmI (COG0696), ApgM (COG3635)
